Vesicle trafficking > SNARE target membrane recognition and fusion complexes > R-type SNARE longin components > SEC22-type protein
Chondrus crispus, MapMan bin assignment (Mercator4 X4, Ensembl Plants 39)

Identifier: 22.8.5.3
Parent bin: Vesicle trafficking > SNARE target membrane recognition and fusion complexes > R-type SNARE longin components

Genes assigned to this bin (1):
- CHC_T00009424001 (putative vesicle transport protein)
